Organism: Zoysia japonica ssp. nagirizaki
Source: MapMan bin assignment (PLAZA 5.0)

Genes assigned to this bin (2):
- Zjn_sc00152.1.g00160.1.am.mk
- Zjn_sc00155.1.g00360.1.sm.mk

MapMan bin: Carbohydrate metabolism > sucrose metabolism > degradation > invertase activities > acid beta-fructofuranosidase (VIN)
Identifier: 3.1.4.1.2
Parent bin: Carbohydrate metabolism > sucrose metabolism > degradation > invertase activities
